Glutathione metabolism in Acinetobacter nosocomialis WC 487
Subsystem of AGORA2 Acinetobacter nosocomialis WC 487, a genome-scale metabolic model of Acinetobacter nosocomialis WC 487, version 2.01. It holds 8 reactions and 12 genes.

1. (5-Glutamyl)-peptide:amino-acid 5-glutamyltransferase, EC 2.3.2.2
   L-3-Cyanoalanine + L-glutamate + proton <-> gamma-Glutamyl-beta-cyanoalanine + Water  (cytosol)
   Genes: Acinetobacter_nosocomialis_WC_487__.RAST.CDS.3237

2. (5-Glutamyl)-peptide:amino-acid 5-glutamyltransferase, EC 2.3.2.2
   L-3-Cyanoalanine + L-glutamate + 2 proton -> gamma-Glutamyl-3-aminopropiononitrile + Carbon dioxide + Water  (cytosol)
   Genes: Acinetobacter_nosocomialis_WC_487__.RAST.CDS.3237

3. Alanyl Aminopeptidase (Cys-Gly), EC 3.4.11.1, 3.4.11.2, 3.4.11.23, 3.4.13.-, 3.4.13.18
   L-cysteinylglycine + Water -> L-cysteine + Glycine  (cytosol)
   Genes: (Acinetobacter_nosocomialis_WC_487__.RAST.CDS.403 or Acinetobacter_nosocomialis_WC_487__.RAST.CDS.1329) or Acinetobacter_nosocomialis_WC_487__.RAST.CDS.3990 or (Acinetobacter_nosocomialis_WC_487__.RAST.CDS.1029 or Acinetobacter_nosocomialis_WC_487__.RAST.CDS.432) or Acinetobacter_nosocomialis_WC_487__.RAST.CDS.2741

4. Gamma-Glutamylcysteine Synthetase, EC 6.3.2.2
   ATP + L-cysteine + L-glutamate -> ADP + gamma-L-Glutamyl-L-cysteine + proton + hydrogenphosphate  (cytosol)
   Genes: Acinetobacter_nosocomialis_WC_487__.RAST.CDS.3222

5. Glutathione Synthetase, EC 6.3.2.3
   ATP + gamma-L-Glutamyl-L-cysteine + Glycine -> ADP + Reduced glutathione + proton + hydrogenphosphate  (cytosol)
   Genes: Acinetobacter_nosocomialis_WC_487__.RAST.CDS.3879

6. Glutathione Peroxidase, EC 1.11.1.9
   2 Reduced glutathione + Hydrogen peroxide -> Oxidized glutathione + 2 Water  (cytosol)
   Genes: Acinetobacter_nosocomialis_WC_487__.RAST.CDS.61 or Acinetobacter_nosocomialis_WC_487__.RAST.CDS.3390

7. glutathione disulfide reductase, EC 1.8.1.7
   2 Reduced glutathione + Nicotinamide adenine dinucleotide phosphate <-> Oxidized glutathione + proton + Nicotinamide adenine dinucleotide phosphate - reduced  (cytosol)
   Genes: Acinetobacter_nosocomialis_WC_487__.RAST.CDS.2793

8. Gamma-glutamyltransferase, EC 2.3.2.2
   L-cysteinylglycine + L-glutamate -> Reduced glutathione + Water  (cytosol)
   Genes: Acinetobacter_nosocomialis_WC_487__.RAST.CDS.3237